A KEGG organism pathway
Organism: Pseudomonas monteilii SB3078 (Prokaryotes > Bacteria > other Gammaproteobacteria > Pseudomonas)
Projected from a reference pathway through KEGG orthologs, so not all of it need apply to this organism.

Reaction sequence 1 (genes listed for only part of it)
Step 1: Phenylacetic acid => Phenylacetyl-CoA. ATP + Phenylacetic acid + CoA <=> AMP + Diphosphate + Phenylacetyl-CoA (R02539, EC 6.2.1.30). Catalysed by phenylacetate-CoA ligase: X969_12795.
Step 2: Phenylacetyl-CoA => 2-(1,2-Epoxy-1,2-dihydrophenyl)acetyl-CoA. Phenylacetyl-CoA + Oxygen + NADPH + H+ <=> 2-(1,2-Epoxy-1,2-dihydrophenyl)acetyl-CoA + H2O + NADP+ (R09838, EC 1.14.13.149). Catalysed by ring-1,2-phenylacetyl-CoA epoxidase subunit PaaA: paaA (X969_12800); ring-1,2-phenylacetyl-CoA epoxidase subunit PaaB: X969_12805; ring-1,2-phenylacetyl-CoA epoxidase subunit PaaC: X969_12810; ring-1,2-phenylacetyl-CoA epoxidase subunit PaaD: X969_12815; ring-1,2-phenylacetyl-CoA epoxidase subunit PaaE: X969_12820.
Step 3: 2-(1,2-Epoxy-1,2-dihydrophenyl)acetyl-CoA <=> 2-Oxepin-2(3H)-ylideneacetyl-CoA (R09837, EC 5.3.3.18). Catalysed by 2-(1,2-epoxy-1,2-dihydrophenyl)acetyl-CoA isomerase: X969_15360, X969_12775.
Step 4: 2-Oxepin-2(3H)-ylideneacetyl-CoA => 3-Oxo-5,6-dehydrosuberyl-CoA semialdehyde. 2-Oxepin-2(3H)-ylideneacetyl-CoA + H2O <=> 3-Oxo-5,6-dehydrosuberyl-CoA semialdehyde (R09836, EC 3.3.2.12). Catalysed by oxepin-CoA hydrolase / 3-oxo-5,6-dehydrosuberyl-CoA semialdehyde dehydrogenase: X969_12840.
Step 5: 3-Oxo-5,6-dehydrosuberyl-CoA semialdehyde => 3-Oxo-5,6-dehydrosuberyl-CoA. 3-Oxo-5,6-dehydrosuberyl-CoA semialdehyde + NADP+ + H2O <=> 3-Oxo-5,6-dehydrosuberyl-CoA + NADPH + H+ (R09820, EC 1.2.1.91). Catalysed by oxepin-CoA hydrolase / 3-oxo-5,6-dehydrosuberyl-CoA semialdehyde dehydrogenase: X969_12840.
Step 6: 3-Oxo-5,6-dehydrosuberyl-CoA => 5-Carboxy-2-pentenoyl-CoA. 3-Oxo-5,6-dehydrosuberyl-CoA + CoA <=> 5-Carboxy-2-pentenoyl-CoA + Acetyl-CoA (R09839, EC 2.3.1.223). Catalysed by 2-(1,2-epoxy-1,2-dihydrophenyl)acetyl-CoA isomerase: X969_15360, X969_12775.
Step 7: 5-Carboxy-2-pentenoyl-CoA => (3S)-3-Hydroxyadipyl-CoA. 5-Carboxy-2-pentenoyl-CoA + H2O <=> (3S)-3-Hydroxyadipyl-CoA (R06942, EC 4.2.1.17). Catalysed by enoyl-CoA hydratase: X969_12770, X969_06980.
Step 8: (3S)-3-Hydroxyadipyl-CoA => 3-Oxoadipyl-CoA. (3S)-3-Hydroxyadipyl-CoA + NAD+ <=> 3-Oxoadipyl-CoA + NADH + H+ (R06941, EC 1.1.1.157). Catalysed by 3-hydroxybutyryl-CoA dehydrogenase: X969_15525, X969_12780.
Step 9: 3-Oxoadipyl-CoA => Succinyl-CoA. Reaction R00829. No gene is listed for this step.

Further reactions
  2-Hydroxy-2,4-pentadienoate => 4-Hydroxy-2-oxopentanoate. 2-Hydroxy-2,4-pentadienoate + H2O <=> 4-Hydroxy-2-oxopentanoate (R02601, EC 4.2.1.80). Catalysed by 2-keto-4-pentenoate hydratase: X969_10885, X969_10960.
  4-Hydroxy-2-oxopentanoate => Acetaldehyde. Acetaldehyde + Pyruvate <=> 4-Hydroxy-2-oxopentanoate (R00750, EC 4.1.3.39). Catalysed by 4-hydroxy 2-oxovalerate aldolase: X969_10895, X969_10970.
  Acetaldehyde <=> Acetyl-CoA. Acetaldehyde + CoA + NAD+ <=> Acetyl-CoA + NADH + H+ (R00228, EC 1.2.1.10). Catalysed by acetaldehyde dehydrogenase: X969_10890, X969_10965.
  Phenylacetyl-CoA => Phenylacetic acid. Phenylacetyl-CoA + H2O <=> Phenylacetic acid + CoA (R09840, EC 3.1.2.-). Catalysed by acyl-CoA thioesterase: X969_12785.
  Phenylpyruvate <=> L-Phenylalanine. L-Phenylalanine + 2-Oxoglutarate <=> Phenylpyruvate + L-Glutamate (R00694, EC 2.6.1.57, 2.6.1.9). Catalysed by histidinol-phosphate aminotransferase: X969_03215; aromatic-amino-acid transaminase: X969_05775, X969_14815.
  D-Phenylalanine => Phenylpyruvate. D-Phenylalanine + H2O + Quinone <=> Phenylpyruvate + Ammonia + Hydroquinone (R01374, EC 1.4.5.1). Catalysed by D-amino-acid dehydrogenase: X969_25310, X969_02720.
  Phenylpyruvate => 2-Hydroxyphenylacetate. Phenylpyruvate + Oxygen <=> 2-Hydroxyphenylacetate + CO2 (R01372, EC 1.13.11.27). Catalysed by 4-hydroxyphenylpyruvate dioxygenase: X969_13915.
  Phenylacetaldehyde <=> Phenylacetic acid. Phenylacetaldehyde + NAD+ + H2O <=> Phenylacetic acid + NADH + H+ (R02536, EC 1.2.1.39). Catalysed by phenylacetaldehyde dehydrogenase: X969_14055.
  2-Phenylacetamide => Phenylacetic acid. 2-Phenylacetamide + H2O <=> Phenylacetic acid + Ammonia (R02540, EC 3.5.1.4). Catalysed by amidase: X969_13455, X969_14285.
  L-Phenylalanine => 2-Phenylacetamide. L-Phenylalanine + Oxygen <=> 2-Phenylacetamide + CO2 (R00698, EC 1.11.1.21). Catalysed by catalase-peroxidase: X969_15250.
  L-Phenylalanine => Phenethylamine. L-Phenylalanine <=> Phenethylamine + CO2 (R00699, EC 4.1.1.28). Catalysed by aromatic-L-amino-acid/L-tryptophan decarboxylase: X969_08790.
  Phenethylamine <=> Phenylacetaldehyde. Phenethylamine + Oxygen + H2O <=> Phenylacetaldehyde + Ammonia + Hydrogen peroxide (R02613, EC 1.4.3.4). Catalysed by monoamine oxidase: X969_23840.
  L-Phenylalanine => L-Tyrosine. Tetrahydrobiopterin + L-Phenylalanine + Oxygen <=> Dihydrobiopterin + L-Tyrosine + H2O (R01795, EC 1.14.16.1). Catalysed by phenylalanine-4-hydroxylase: phhA (X969_18465).

The pathway described above: Phenylalanine metabolism - Pseudomonas monteilii SB3078
KEGG pathway pmon00360
Class: Metabolism > Amino acid metabolism
